Fatty acid biosynthesis in Targowskia paracuniculus

Class: Lipid metabolism. Proteins placed by automatic annotation (unreviewed entries).

Member: enoyl-[acyl-carrier-protein] reductase (NADH) (EC 1.3.1.9). Genes: B0187_01225 (A0A1T0AUL1)
  a 2,3-saturated acyl-[ACP] + NAD(+) = a (2E)-enoyl-[ACP] + NADH + H(+) [RHEA:10240]
Member: beta-ketoacyl-[acyl-carrier-protein] synthase III (EC 2.3.1.180). Genes: fabH (B0187_03125, A0A1T0AT79)
  malonyl-[ACP] + acetyl-CoA + H(+) = 3-oxobutanoyl-[ACP] + CO2 + CoA [RHEA:12080]
Member: 3-hydroxyacyl-[acyl-carrier-protein] dehydratase (EC 4.2.1.59); trans-2-decenoyl-[acyl-carrier-protein] isomerase (EC 5.3.3.14). Genes: fabA (B0187_08635, A0A1T0ARF5)
  a (3R)-hydroxyacyl-[ACP] = a (2E)-enoyl-[ACP] + H2O [RHEA:13097]
  (3R)-hydroxydecanoyl-[ACP] = (2E)-decenoyl-[ACP] + H2O [RHEA:41860]
  (2E)-decenoyl-[ACP] = (3Z)-decenoyl-[ACP] [RHEA:23568]
Member: 3-oxoacyl-[acyl-carrier-protein] reductase (EC 1.1.1.100). Genes: fabG (B0187_02795, A0A1T0ATQ7)
  a (3R)-hydroxyacyl-[ACP] + NADP(+) = a 3-oxoacyl-[ACP] + NADPH + H(+) [RHEA:17397]
Member: beta-ketoacyl-[acyl-carrier-protein] synthase I (EC 2.3.1.41). Genes: B0187_09345 (A0A1T0AQJ6)
  a fatty acyl-[ACP] + malonyl-[ACP] + H(+) = a 3-oxoacyl-[ACP] + holo-[ACP] + CO2 [RHEA:22836]
  (3Z)-decenoyl-[ACP] + malonyl-[ACP] + H(+) = 3-oxo-(5Z)-dodecenoyl-[ACP] + holo-[ACP] + CO2 [RHEA:54940]
Other members. Genes: B0187_06595 (A0A1T0ARE0), acpP (B0187_02635, A0A1T0AT57)
